fatty acid elongation -- saturated in Fistulifera solaris
Subsystem of 16bestgem Fistulifera solaris, a genome-scale metabolic model of Fistulifera solaris. It holds 5 reactions and 41 genes.

1. 3-hydroxyacyl-[acyl-carrier-protein] dehydratase (3-HYDROXYDECANOYL-ACP-DEHYDR-RXN)
   a (3R)-3-hydroxyacyl-[acyl-carrier protein] => a trans-2-enoyl-[acyl-carrier protein] + H2O  (cytosol)
   Genes: FisN_2Hh227 and FisN_2Lh227

2. enoyl-[acyl-carrier protein] reductase I (ENOYL-ACP-REDUCT-NADH-RXN)
   a trans-2-enoyl-[acyl-carrier protein] + NADH + H+ => a 2,3,4-saturated fatty acyl-[acp] + NAD+  (cytosol)
   Genes: (FisN_1Hu384 and FisN_1Hu383) or (FisN_1Lh541 and FisN_1Hh541) or (FisN_25Hh042 and FisN_25Lh042) or (FisN_4Lh108 and FisN_4Hh108) or (FisN_1Hh399 and FisN_1Lh399)

3. 3-oxoacyl-[acyl-carrier-protein] synthase II (3-OXOACYL-ACP-SYNTH-RXN)
   a 2,3,4-saturated fatty acyl-[acp] + a malonyl-[acp] + H+ => a 3-oxoacyl-[acp] + CO2 + a soluble [acyl-carrier protein]  (cytosol)
   Genes: (FisN_21Lh055 and FisN_21Hh055) or (FisN_14Lh120 and FisN_14Hh120) or (FisN_2Lh489 and FisN_2Hh489) or (FisN_17Hh243 and FisN_17Lh243) or (FisN_16Hu006) or (FisN_17Lh241 and FisN_17Hh241)

4. 3-oxoacyl-[acyl-carrier protein] reductase (3-OXOACYL-ACP-REDUCT-RXN)
   a 3-oxoacyl-[acp] + NADPH + H+ => a (3R)-3-hydroxyacyl-[acyl-carrier protein] + NADP+  (cytosol)
   Genes: (FisN_5Hh186 and FisN_5Lh186) or (FisN_14Hh092 and FisN_14Lh092) or (FisN_13Hh232 and FisN_22Lh078 and FisN_13Lh232 and FisN_22Lh131 and FisN_22Hh131 and FisN_1Lh703 and FisN_1Hh703 and FisN_22Hh078) or (FisN_25Hh091 and FisN_25Lh091) or (FisN_16Lh200 and FisN_16Hh200) or (FisN_15Lh099 and FisN_15Hh099)

5. 2,3,4-saturated fatty acyl-[acp] dehydrogenase (ENOYL-ACP-REDUCT-NADPH-RXN)
   NADPH + a trans-2-enoyl-[acyl-carrier protein] + H+ => a 2,3,4-saturated fatty acyl-[acp] + NADP+  (cytosol)
   Genes: (FisN_1Hu384 and FisN_1Hu383) or (FisN_4Lh108 and FisN_4Hh108)

Genes: FisN_2Hh227, FisN_2Lh227, FisN_5Hh186, FisN_5Lh186, FisN_14Hh092, FisN_14Lh092, FisN_13Hh232, FisN_22Lh078, FisN_13Lh232, FisN_22Lh131, FisN_22Hh131, FisN_1Lh703, FisN_1Hh703, FisN_22Hh078, FisN_25Hh091, FisN_25Lh091, FisN_16Lh200, FisN_16Hh200, FisN_15Lh099, FisN_15Hh099, FisN_21Lh055, FisN_21Hh055, FisN_14Lh120, FisN_14Hh120, FisN_2Lh489, FisN_2Hh489, FisN_17Hh243, FisN_17Lh243, FisN_16Hu006, FisN_17Lh241, FisN_17Hh241, FisN_1Hu384, FisN_1Hu383, FisN_1Lh541, FisN_1Hh541, FisN_25Hh042, FisN_25Lh042, FisN_4Lh108, FisN_4Hh108, FisN_1Hh399, FisN_1Lh399